Pathway: Nicotinate and nicotinamide metabolism - Trabulsiella odontotermitis
KEGG pathway toe00760
Organism: Trabulsiella odontotermitis (Prokaryotes > Bacteria > Enterobacteria > Trabulsiella)
Derived from the reference map by orthology, which does not show that the pathway is active here.
Class: Metabolism > Metabolism of cofactors and vitamins

NAD biosynthesis, aspartate => quinolinate => NAD (module M00115, complete in this genome)
1) L-Aspartate => Iminoaspartate. L-Aspartate + Oxygen <=> Iminoaspartate + Hydrogen peroxide (R00481, EC 1.4.3.16). Catalysed by L-aspartate oxidase: nadB (QMG90_06355).
2) Iminoaspartate => Quinolinate. Quinolinate + 2 H2O + Orthophosphate <=> Iminoaspartate + Glycerone phosphate (R04292, EC 2.5.1.72). Catalysed by quinolinate synthase: nadA (QMG90_14685).
3) Quinolinate => Nicotinate D-ribonucleotide. Nicotinate D-ribonucleotide + Diphosphate + CO2 <=> Quinolinate + 5-Phospho-alpha-D-ribose 1-diphosphate (R03348, EC 2.4.2.19). Catalysed by nicotinate-nucleotide pyrophosphorylase (carboxylating): nadC (QMG90_17670).
4) Nicotinate D-ribonucleotide <=> Deamino-NAD+. ATP + Nicotinate D-ribonucleotide <=> Diphosphate + Deamino-NAD+ (R03005, EC 2.7.7.1, 2.7.7.18). Catalysed by nicotinate-nucleotide adenylyltransferase: nadD (QMG90_15095); HTH-type transcriptional regulator, transcriptional repressor of NAD biosynthesis genes: nadR (QMG90_18275).
5) Deamino-NAD+ => NAD+. ATP + Deamino-NAD+ + Ammonia <=> AMP + Diphosphate + NAD+ (R00189, EC 6.3.1.5). Catalysed by NAD+ synthase: nadE (QMG90_10230).

Further reactions
  Succinate semialdehyde => Succinate. Succinate semialdehyde + NAD+ + H2O <=> Succinate + NADH + H+ (R00713, EC 1.2.1.16, 1.2.1.24). Catalysed by succinate-semialdehyde dehydrogenase / glutarate-semialdehyde dehydrogenase: QMG90_02140, QMG90_19775; succinate-semialdehyde dehydrogenase: sad (QMG90_11245).
  Succinate semialdehyde => Succinate. Succinate semialdehyde + NADP+ + H2O <=> Succinate + NADPH + H+ (R00714, EC 1.2.1.16, 1.2.1.79). Catalysed by succinate-semialdehyde dehydrogenase / glutarate-semialdehyde dehydrogenase: QMG90_02140, QMG90_19775; succinate-semialdehyde dehydrogenase: sad.
  Nicotinate D-ribonucleotide <=> Nicotinate. Nicotinate D-ribonucleotide + Diphosphate + ADP + Orthophosphate <=> Nicotinate + 5-Phospho-alpha-D-ribose 1-diphosphate + ATP + H2O + H+ (R01724, EC 6.3.4.21). Catalysed by nicotinate phosphoribosyltransferase: pncB (QMG90_08825).
  Nicotinate D-ribonucleotide => Nicotinate D-ribonucleoside. Nicotinate D-ribonucleotide + H2O <=> Nicotinate D-ribonucleoside + Orthophosphate (R03346, EC 3.1.3.5). Catalysed by 5'-nucleotidase: nagD (QMG90_14975); 5'/3'-nucleotidase: surE (QMG90_05590); 5'-nucleotidase / UDP-sugar diphosphatase: ushA (QMG90_16100).
  Nicotinate D-ribonucleoside <=> Nicotinate. Nicotinate D-ribonucleoside + Orthophosphate <=> Nicotinate + alpha-D-Ribose 1-phosphate + H+ (R02295, EC 2.4.2.1). Catalysed by purine-nucleoside phosphorylase: xapA (QMG90_03360); purine-nucleoside phosphorylase: deoD (QMG90_18300).
  Deamino-NAD+ => Nicotinate D-ribonucleotide. Deamino-NAD+ + H2O <=> AMP + Nicotinate D-ribonucleotide (R03004, EC 3.6.1.22, 3.6.1.9). Catalysed by NAD+ diphosphatase: nudC (QMG90_20715); nucleoside triphosphate diphosphatase: mazG (QMG90_05455).
  Nicotinamide => Nicotinate. Nicotinamide + H2O <=> Nicotinate + Ammonia (R01268, EC 3.5.1.19). Catalysed by nicotinamidase/pyrazinamidase: pncA (QMG90_10075).
  NAD+ => Nicotinamide D-ribonucleotide. NAD+ + H2O <=> AMP + Nicotinamide D-ribonucleotide (R00103, EC 3.6.1.22, 3.6.1.9). Catalysed by NAD+ diphosphatase: nudC; nucleoside triphosphate diphosphatase: mazG.
  Nicotinamide D-ribonucleotide <=> NAD+. ATP + Nicotinamide D-ribonucleotide <=> Diphosphate + NAD+ (R00137, EC 2.7.7.1, 2.7.7.18). Catalysed by nicotinate-nucleotide adenylyltransferase: nadD; HTH-type transcriptional regulator, transcriptional repressor of NAD biosynthesis genes: nadR.
  NAD+ => NADP+. ATP + NAD+ <=> ADP + NADP+ (R00104, EC 2.7.1.23). Catalysed by NAD+ kinase: nadK (QMG90_06175).
  NAD+ <=> NADP+. NADPH + NAD+ <=> NADP+ + NADH (R00112, EC 1.6.1.1). Catalysed by NAD(P) transhydrogenase: sthA (QMG90_00225).
  NAD+ => Nicotinamide. NAD+ + Histone N6-acetyl-L-lysine + H2O <=> Nicotinamide + Histone-L-lysine + O-Acetyl-ADP-ribose + H+ (R10633, EC 2.3.1.286). Catalysed by NAD-dependent protein deacetylase/lipoamidase: cobB (QMG90_09815).
  NAD+ => Nicotinamide. NAD+ + Protein N6-acetyl-L-lysine + H2O <=> Nicotinamide + Protein lysine + O-Acetyl-ADP-ribose + H+ (R10634, EC 2.3.1.286). Catalysed by NAD-dependent protein deacetylase/lipoamidase: cobB.
  NAD+ <=> NADP+. NADPH + NAD+ + H+ <=> NADP+ + NADH + H+ (R13176, EC 7.1.1.1). Catalysed by proton-translocating NAD(P)+ transhydrogenase subunit alpha: pntA (QMG90_11530); proton-translocating NAD(P)+ transhydrogenase subunit beta: pntB (QMG90_11525).
  Nicotinamide D-ribonucleotide => Nicotinate D-ribonucleotide. Nicotinamide D-ribonucleotide + H2O <=> Nicotinate D-ribonucleotide + Ammonia (R02322, EC 3.5.1.42). Catalysed by nicotinamide-nucleotide amidase: pncC (QMG90_05785).
  Nicotinamide D-ribonucleotide => Nicotinamide-beta-riboside. Nicotinamide D-ribonucleotide + H2O <=> Nicotinamide-beta-riboside + Orthophosphate (R02323, EC 3.1.3.5). Catalysed by 5'-nucleotidase: nagD; 5'/3'-nucleotidase: surE; 5'-nucleotidase / UDP-sugar diphosphatase: ushA.
  Nicotinamide-beta-riboside <=> Nicotinamide. Nicotinamide-beta-riboside + Orthophosphate <=> Nicotinamide + alpha-D-Ribose 1-phosphate (R02294, EC 2.4.2.1). Catalysed by purine-nucleoside phosphorylase: xapA; purine-nucleoside phosphorylase: deoD.
  Nicotinamide-beta-riboside => Nicotinamide D-ribonucleotide. ATP + Nicotinamide-beta-riboside <=> ADP + Nicotinamide D-ribonucleotide (R02324, EC 2.7.1.22). Catalysed by HTH-type transcriptional regulator, transcriptional repressor of NAD biosynthesis genes: nadR.

Modules complete in this genome
  NAD biosynthesis, aspartate => quinolinate => NAD (M00115)
